Organism: Metarhizium brunneum. Proteins placed by automatic annotation (unreviewed entries).

Sub-pathway: D-ribose 5-phosphate from beta-D-ribopyranose
Step 2 of 2: ribokinase (EC 2.7.1.15). Genes: rbsK (G6M90_00g023630, A0A7D5Z109)
  D-ribose + ATP = D-ribose 5-phosphate + ADP + H(+) [RHEA:13697]

Pathway: D-ribose degradation (carbohydrate metabolism) in Metarhizium brunneum.
